Biosynthesis of unsaturated fatty acids - Thermomonas carbonis
KEGG pathway tcn01040
Organism: Thermomonas carbonis (Prokaryotes > Bacteria > other Gammaproteobacteria > Thermomonas)
The steps and any description are KEGG's general ones. This genome's genes are matched to them by orthology.
Class: Metabolism > Lipid metabolism

[Reactions]
- Palmitoyl-CoA => Hexadecanoic acid. Palmitoyl-CoA + H2O <=> CoA + Hexadecanoic acid (R01274, EC 3.1.2.2, 3.1.2.20, 3.1.2.-). Catalysed by acyl-CoA thioesterase I: H9L16_02915; acyl-CoA thioesterase II: tesB (H9L16_00965).
- Links Stearoyl-CoA and Oleoyl-CoA. Stearoyl-CoA + NADPH + H+ + Oxygen <=> Oleoyl-CoA + NADP+ + 2 H2O (R12048, EC 1.14.19.-). Catalysed by NADPH-dependent stearoyl-CoA 9-desaturase: H9L16_05570; stearoyl-CoA 9-desaturase NADPH oxidoreductase: H9L16_05565.
